beta-Lactam resistance - Rosistilla oblonga
KEGG pathway rol01501
Organism: Rosistilla oblonga (Prokaryotes > Bacteria > Planctomycetota > Rosistilla)
Derived from the reference map by orthology, which does not show that the pathway is active here.
Class: Human Diseases > Drug resistance: antimicrobial

[Interactions and regulation (reference wiring, genes placed by orthology)]
- beta-Lactam antibiotics inhibits the complex of bepE_2 + macA_1/mdtA_1/bepF_1 + cusC_1/CA51_19780 [tolC].
- beta-Lactam antibiotics indirectly activates oppA group (oppA, dppB, oppC, oppD, oppF).

[Genes]
- oppA (CA51_34830): Oligopeptide-binding protein OppA precursor [K15580]
- dppB (CA51_39840): Dipeptide transport system permease protein DppB [K15581]
- oppC (CA51_39850): Oligopeptide transport system permease protein OppC [K15582]
- oppD (CA51_39860): Oligopeptide transport ATP-binding protein OppD [K15583]
- oppF (CA51_08010): Oligopeptide transport ATP-binding protein OppF [K10823]
- macA_1 (CA51_01240): Macrolide export protein MacA [K03585]
- mdtA_1 (CA51_19040): Multidrug resistance protein MdtA precursor [K03585]
- bepF_1 (CA51_21390): Efflux pump periplasmic linker BepF [K03585]
- bepE_2 (CA51_19050): Efflux pump membrane transporter BepE [K18138]
- cusC_1 (CA51_21360): Cation efflux system protein CusC precursor [K18139]
- CA51_19780: Outer membrane efflux protein [K12340]
